# Lipid metabolism > glycerolipid biosynthesis > phosphatidate > endoplasmic reticulum phosphatidate biosynthesis

Organism: Zostera marina
Source: MapMan bin assignment (PLAZA 5.0)

Lipid metabolism > glycerolipid biosynthesis > phosphatidate > endoplasmic reticulum phosphatidate biosynthesis > NAD-dependent glycerol-3-phosphate dehydrogenase (1):
Zosma03g15020

Lipid metabolism > glycerolipid biosynthesis > phosphatidate > endoplasmic reticulum phosphatidate biosynthesis > glycerol-3-phosphate acyltransferase (GPAT4-8) (4):
Zosma01g25460, Zosma01g40870, Zosma02g00290, Zosma03g20600

Lipid metabolism > glycerolipid biosynthesis > phosphatidate > endoplasmic reticulum phosphatidate biosynthesis > glycerol-3-phosphate acyltransferase (GPAT9) (1):
Zosma05g06420

Lipid metabolism > glycerolipid biosynthesis > phosphatidate > endoplasmic reticulum phosphatidate biosynthesis > lysophosphatidate acyltransferase (LPAT) (3):
- Zosma03g29720
- Zosma04g02000
- Zosma05g29070

Identifier: 5.2.1.2
Parent bin: Lipid metabolism > glycerolipid biosynthesis > phosphatidate
Child terms with annotated genes: Lipid metabolism > glycerolipid biosynthesis > phosphatidate > endoplasmic reticulum phosphatidate biosynthesis > NAD-dependent glycerol-3-phosphate dehydrogenase (1); Lipid metabolism > glycerolipid biosynthesis > phosphatidate > endoplasmic reticulum phosphatidate biosynthesis > glycerol-3-phosphate acyltransferase (GPAT4-8) (4); Lipid metabolism > glycerolipid biosynthesis > phosphatidate > endoplasmic reticulum phosphatidate biosynthesis > glycerol-3-phosphate acyltransferase (GPAT9) (1); Lipid metabolism > glycerolipid biosynthesis > phosphatidate > endoplasmic reticulum phosphatidate biosynthesis > lysophosphatidate acyltransferase (LPAT) (3)
